A KEGG organism pathway
Organism: Humibacter sp. BT305 (Prokaryotes > Bacteria > Actinomycetota > Humibacter)
Genes are placed on KEGG's reference pathway by orthology. The organism may not use every step.

Genes:
  DVJ78_07260: glycosyltransferase WbuB [K03208]
  DVJ78_07255: acetyltransferase [K03818; EC 2.3.1.-]
  DVJ78_10560: undecaprenyl/decaprenyl-phosphate alpha-N-acetylglucosaminyl 1-phosphate transferase [K02851; EC 2.7.8.33, 2.7.8.35]
  DVJ78_07015: glycosyltransferase [K11936; EC 2.4.1.-]
  cysE (DVJ78_05395): serine O-acetyltransferase [K00640; EC 2.3.1.30]

This pathway is Exopolysaccharide biosynthesis - Humibacter sp. BT305.
KEGG pathway hum00543
Class: Metabolism > Glycan biosynthesis and metabolism
